Organism: Struthidea cinerea. Proteins placed by automatic annotation (unreviewed entries).

Other members. Genes: Cox5a (STRCIN_R08354, A0A7K8EV31), Cox7b (STRCIN_R09599, A0A7K8EVI1), Cox6a1 (STRCIN_R05071, A0A7K8F138), Cox4i1 (STRCIN_R01302, A0A7K8F9N0), Cox7c (STRCIN_R01434, A0A7K8FGR8)

Pathway: oxidative phosphorylation (energy metabolism) in Struthidea cinerea.
